MapMan bin: Cytoskeleton organisation > microfilament network > actin polymerisation > Arp2/3 actin polymerization initiation complex > component ArpC4
Species: Brassica napus
Database: MapMan bin assignment (PLAZA 5.0)
Identifier: 20.2.2.1.6
Parent bin: Cytoskeleton organisation > microfilament network > actin polymerisation > Arp2/3 actin polymerization initiation complex

Genes assigned to this bin (2):
- A04p08010
- C04p41680
